Pyrimidine biosynthesis in Dongshaea marina DM2

Genome GCF_003072645.1 (Gammaproteobacteria); 8 of 10 orthologous groups present.

- AllB, Dihydroorotase (COG0044; EC 3.5.2.3): DB847_RS12865 (WP_108651067.1, 459 aa), DB847_RS14315 (WP_108651313.1, 448 aa)
  (S)-dihydroorotate + H2O = N-carbamoyl-L-aspartate + H(+)
- PyrD, Dihydroorotate dehydrogenase (COG0167; EC 1.3.5.2): DB847_RS10170 (WP_108650577.1, 336 aa), DB847_RS20075 (WP_108652285.1, 404 aa)
  (S)-dihydroorotate + a quinone = orotate + a quinol
- PyrE, Orotate phosphoribosyltransferase (COG0461; EC 2.4.2.10): DB847_RS00950 (WP_108649031.1, 213 aa)
  orotidine 5'-phosphate + diphosphate = orotate + 5-phospho-alpha-D-ribose 1-diphosphate
- PyrF, Orotidine-5'-phosphate decarboxylase (COG0284; EC 4.1.1.23): DB847_RS14935 (WP_108651416.1, 233 aa)
  orotidine 5'-phosphate + H(+) = UMP + CO2
- Adk, Adenylate kinase (COG0563; EC 2.7.4.3): DB847_RS07735 (WP_108650160.1, 214 aa)
  AMP + ATP = 2 ADP
- PyrH, Uridylate kinase (COG0528; EC 2.7.4.22): DB847_RS18675 (WP_108652058.1, 244 aa)
  UMP + ATP = UDP + ADP
- Ndk, Nucleoside diphosphate kinase (COG0105; EC 2.7.4.6): DB847_RS15865 (WP_108651572.1, 141 aa)
  (1) a ribonucleoside 5'-diphosphate + ATP = a ribonucleoside 5'-triphosphate + ADP. (2) a 2'-deoxyribonucleoside 5'-diphosphate + ATP = a 2'-deoxyribonucleoside 5'-triphosphate + ADP
- PyrG, CTP synthase (UTP-ammonia lyase) (COG0504; EC 6.3.4.2): DB847_RS03290 (WP_108649432.1, 545 aa)
  UTP + L-glutamine + ATP + H2O = CTP + L-glutamate + ADP + phosphate + 2 H(+)
Not found in this genome: PyrB (COG0540), PyrC (COG0418)
